Sucrose metabolism in Orenia marismortui

Class: Glycan biosynthesis. Proteins placed by automatic annotation (unreviewed entries).

Other members. Genes: C7959_11945 (A0A4R8GZ24)
